AGORA2 Brevibacillus agri BAB 2500: ROS detoxification
Organism: Brevibacillus agri BAB 2500
3 reactions and 10 genes.

1. Superoxide Dismutase, EC 1.15.1.1
   2 H+ + 2 superoxide => Hydrogen peroxide + O2  (cytosol)
   Genes: ((g.25856.CDS.996 or g.25856.CDS.2879)) or ((g.25856.CDS.376)) or ((g.25856.CDS.1686))

2. hydrogen peroxide reductase (thioredoxin), EC 1.11.1.7
   Hydrogen peroxide + Reduced thioredoxin => 2 H2O + Oxidized thioredoxin  (cytosol)
   Genes: g.25856.CDS.3410 or g.25856.CDS.2201 or g.25856.CDS.4698 or g.25856.CDS.3797 or g.25856.CDS.1124

3. Hydrogen-Peroxide:Hydrogen-Peroxide Oxidoreductase Ec:1.11.1.6
   2 Hydrogen peroxide => 2 H2O + O2  (cytosol)
   Genes: ((g.25856.CDS.1077)) or ((g.25856.CDS.1077))

Genes: g.25856.CDS.996, g.25856.CDS.2879, g.25856.CDS.376, g.25856.CDS.1686, g.25856.CDS.3410, g.25856.CDS.2201, g.25856.CDS.4698, g.25856.CDS.3797, g.25856.CDS.1124, g.25856.CDS.1077